Organism: Glycine soja
Source: PlantRegMap (part 2 of 2)
Method: promoter scan with the factor's binding motif, no further support

Genes with the motif in their promoter, continued:
glysoja_025337, glysoja_025411, glysoja_025414, glysoja_025417, glysoja_025419, glysoja_025442, glysoja_025449, glysoja_025463, glysoja_025485, glysoja_025543, glysoja_025566, glysoja_025602, glysoja_025617, glysoja_025625, glysoja_025629, glysoja_025663, glysoja_025666, glysoja_025675, glysoja_025684, glysoja_025713, glysoja_025724, glysoja_025761, glysoja_025762, glysoja_025777, glysoja_025782,
glysoja_025836, glysoja_025902, glysoja_025909, glysoja_025927, glysoja_025974, glysoja_025975, glysoja_025980, glysoja_026069, glysoja_026081, glysoja_026108, glysoja_026136, glysoja_026157, glysoja_026173, glysoja_026229, glysoja_026239, glysoja_026246, glysoja_026252, glysoja_026325, glysoja_026358, glysoja_026372, glysoja_026459, glysoja_026484, glysoja_026509, glysoja_026514, glysoja_026529,
glysoja_026541, glysoja_026544, glysoja_026561, glysoja_026587, glysoja_026589, glysoja_026614, glysoja_026616, glysoja_026629, glysoja_026635, glysoja_026641, glysoja_026658, glysoja_026668, glysoja_026687, glysoja_026703, glysoja_026724, glysoja_026725, glysoja_026743, glysoja_026750, glysoja_026768, glysoja_026792, glysoja_026807, glysoja_026816, glysoja_026843, glysoja_026845, glysoja_026847,
glysoja_026851, glysoja_026856, glysoja_026857, glysoja_026969, glysoja_026974, glysoja_026984, glysoja_026989, glysoja_026990, glysoja_027029, glysoja_027082, glysoja_027087, glysoja_027093, glysoja_027107, glysoja_027158, glysoja_027184, glysoja_027192, glysoja_027212, glysoja_027231, glysoja_027256, glysoja_027282, glysoja_027286, glysoja_027313, glysoja_027323, glysoja_027328, glysoja_027405,
glysoja_027424, glysoja_027426, glysoja_027460, glysoja_027504, glysoja_027515, glysoja_027518, glysoja_027540, glysoja_027548, glysoja_027582, glysoja_027596, glysoja_027635, glysoja_027637, glysoja_027672, glysoja_027708, glysoja_027714, glysoja_027718, glysoja_027740, glysoja_027856, glysoja_027863, glysoja_027864, glysoja_027873, glysoja_027893, glysoja_027895, glysoja_027906, glysoja_027909,
glysoja_027919, glysoja_027959, glysoja_027976, glysoja_027980, glysoja_028031, glysoja_028032, glysoja_028076, glysoja_028089, glysoja_028099, glysoja_028131, glysoja_028134, glysoja_028148, glysoja_028161, glysoja_028179, glysoja_028196, glysoja_028203, glysoja_028208, glysoja_028214, glysoja_028245, glysoja_028248, glysoja_028258, glysoja_028260, glysoja_028279, glysoja_028284, glysoja_028288,
glysoja_028299, glysoja_028316, glysoja_028327, glysoja_028330, glysoja_028338, glysoja_028354, glysoja_028355, glysoja_028359, glysoja_028379, glysoja_028409, glysoja_028454, glysoja_028463, glysoja_028464, glysoja_028475, glysoja_028522, glysoja_028524, glysoja_028527, glysoja_028535, glysoja_028562, glysoja_028574, glysoja_028592, glysoja_028595, glysoja_028602, glysoja_028657, glysoja_028667,
glysoja_028670, glysoja_028684, glysoja_028695, glysoja_028711, glysoja_028750, glysoja_028759, glysoja_028765, glysoja_028797, glysoja_028847, glysoja_028850, glysoja_028866, glysoja_028867, glysoja_028879, glysoja_028887, glysoja_028906, glysoja_028916, glysoja_028953, glysoja_028976, glysoja_028988, glysoja_029038, glysoja_029079, glysoja_029080, glysoja_029096, glysoja_029173, glysoja_029183,
glysoja_029198, glysoja_029253, glysoja_029259, glysoja_029288, glysoja_029291, glysoja_029297, glysoja_029331, glysoja_029338, glysoja_029347, glysoja_029370, glysoja_029401, glysoja_029407, glysoja_029409, glysoja_029467, glysoja_029468, glysoja_029501, glysoja_029502, glysoja_029546, glysoja_029560, glysoja_029571, glysoja_029585, glysoja_029616, glysoja_029638, glysoja_029644, glysoja_029651,
glysoja_029652, glysoja_029653, glysoja_029708, glysoja_029710, glysoja_029725, glysoja_029731, glysoja_029737, glysoja_029738, glysoja_029754, glysoja_029764, glysoja_029789, glysoja_029790, glysoja_029836, glysoja_029842, glysoja_029843, glysoja_029882, glysoja_029889, glysoja_029896, glysoja_029899, glysoja_029901, glysoja_029902, glysoja_029936, glysoja_029940, glysoja_029948, glysoja_029980,
glysoja_029981, glysoja_030003, glysoja_030011, glysoja_030058, glysoja_030080, glysoja_030107, glysoja_030232, glysoja_030241, glysoja_030246, glysoja_030250, glysoja_030257, glysoja_030296, glysoja_030307, glysoja_030310, glysoja_030322, glysoja_030324, glysoja_030340, glysoja_030354, glysoja_030377, glysoja_030419, glysoja_030422, glysoja_030425, glysoja_030436, glysoja_030457, glysoja_030470,
glysoja_030512, glysoja_030520, glysoja_030530, glysoja_030531, glysoja_030532, glysoja_030536, glysoja_030554, glysoja_030558, glysoja_030563, glysoja_030566, glysoja_030572, glysoja_030582, glysoja_030599, glysoja_030623, glysoja_030633, glysoja_030642, glysoja_030651, glysoja_030692, glysoja_030703, glysoja_030713, glysoja_030731, glysoja_030742, glysoja_030762, glysoja_030779, glysoja_030798,
glysoja_030811, glysoja_030827, glysoja_030828, glysoja_030832, glysoja_030859, glysoja_030887, glysoja_030894, glysoja_030895, glysoja_030899, glysoja_030903, glysoja_030907, glysoja_030944, glysoja_030945, glysoja_030960, glysoja_030966, glysoja_030983, glysoja_031001, glysoja_031041, glysoja_031070, glysoja_031071, glysoja_031074, glysoja_031080, glysoja_031083, glysoja_031093, glysoja_031101,
glysoja_031118, glysoja_031141, glysoja_031160, glysoja_031173, glysoja_031189, glysoja_031194, glysoja_031211, glysoja_031224, glysoja_031229, glysoja_031258, glysoja_031262, glysoja_031267, glysoja_031285, glysoja_031305, glysoja_031395, glysoja_031413, glysoja_031415, glysoja_031423, glysoja_031430, glysoja_031438, glysoja_031452, glysoja_031469, glysoja_031484, glysoja_031598, glysoja_031606,
glysoja_031609, glysoja_031622, glysoja_031628, glysoja_031634, glysoja_031667, glysoja_031680, glysoja_031690, glysoja_031736, glysoja_031748, glysoja_031756, glysoja_031761, glysoja_031775, glysoja_031783, glysoja_031796, glysoja_031811, glysoja_031812, glysoja_031819, glysoja_031862, glysoja_031863, glysoja_031864, glysoja_031881, glysoja_031886, glysoja_031908, glysoja_031930, glysoja_031971,
glysoja_031975, glysoja_031976, glysoja_032004, glysoja_032026, glysoja_032040, glysoja_032084, glysoja_032095, glysoja_032104, glysoja_032119, glysoja_032140, glysoja_032141, glysoja_032145, glysoja_032156, glysoja_032197, glysoja_032218, glysoja_032224, glysoja_032229, glysoja_032233, glysoja_032248, glysoja_032288, glysoja_032325, glysoja_032348, glysoja_032391, glysoja_032396, glysoja_032421,
glysoja_032434, glysoja_032435, glysoja_032437, glysoja_032438, glysoja_032439, glysoja_032455, glysoja_032462, glysoja_032501, glysoja_032509, glysoja_032522, glysoja_032537, glysoja_032593, glysoja_032642, glysoja_032650, glysoja_032677, glysoja_032696, glysoja_032701, glysoja_032718, glysoja_032812, glysoja_032816, glysoja_032830, glysoja_032834, glysoja_032839, glysoja_032883, glysoja_032893,
glysoja_032896, glysoja_032912, glysoja_032953, glysoja_032975, glysoja_032980, glysoja_033010, glysoja_033019, glysoja_033030, glysoja_033032, glysoja_033052, glysoja_033056, glysoja_033061, glysoja_033083, glysoja_033117, glysoja_033152, glysoja_033159, glysoja_033172, glysoja_033184, glysoja_033205, glysoja_033231, glysoja_033245, glysoja_033264, glysoja_033273, glysoja_033289, glysoja_033292,
glysoja_033388, glysoja_033395, glysoja_033406, glysoja_033415, glysoja_033436, glysoja_033437, glysoja_033444, glysoja_033484, glysoja_033491, glysoja_033500, glysoja_033501, glysoja_033510, glysoja_033519, glysoja_033532, glysoja_033540, glysoja_033545, glysoja_033577, glysoja_033593, glysoja_033608, glysoja_033610, glysoja_033611, glysoja_033715, glysoja_033729, glysoja_033752, glysoja_033755,
glysoja_033790, glysoja_033795, glysoja_033804, glysoja_033861, glysoja_033889, glysoja_033963, glysoja_033975, glysoja_033987, glysoja_034033, glysoja_034055, glysoja_034100, glysoja_034153, glysoja_034162, glysoja_034174, glysoja_034178, glysoja_034190, glysoja_034210, glysoja_034243, glysoja_034267, glysoja_034294, glysoja_034307, glysoja_034318, glysoja_034357, glysoja_034360, glysoja_034389,
glysoja_034392, glysoja_034404, glysoja_034500, glysoja_034505, glysoja_034556, glysoja_034578, glysoja_034579, glysoja_034595, glysoja_034598, glysoja_034676, glysoja_034679, glysoja_034695, glysoja_034713, glysoja_034721, glysoja_034727, glysoja_034731, glysoja_034737, glysoja_034774, glysoja_034786, glysoja_034809, glysoja_034814, glysoja_034819, glysoja_034836, glysoja_034844, glysoja_034892,
glysoja_034916, glysoja_034917, glysoja_034933, glysoja_034980, glysoja_034990, glysoja_035025, glysoja_035118, glysoja_035120, glysoja_035138, glysoja_035152, glysoja_035203, glysoja_035204, glysoja_035205, glysoja_035206, glysoja_035237, glysoja_035240, glysoja_035243, glysoja_035272, glysoja_035277, glysoja_035284, glysoja_035290, glysoja_035291, glysoja_035298, glysoja_035301, glysoja_035314,
glysoja_035321, glysoja_035334, glysoja_035344, glysoja_035354, glysoja_035362, glysoja_035366, glysoja_035367, glysoja_035376, glysoja_035380, glysoja_035428, glysoja_035435, glysoja_035436, glysoja_035448, glysoja_035486, glysoja_035500, glysoja_035503, glysoja_035513, glysoja_035556, glysoja_035572, glysoja_035587, glysoja_035595, glysoja_035599, glysoja_035607, glysoja_035667, glysoja_035699,
glysoja_035739, glysoja_035770, glysoja_035774, glysoja_035775, glysoja_035791, glysoja_035796, glysoja_035799, glysoja_035807, glysoja_035808, glysoja_035815, glysoja_035847, glysoja_035850, glysoja_035863, glysoja_035893, glysoja_035908, glysoja_035922, glysoja_035926, glysoja_035932, glysoja_035944, glysoja_035954, glysoja_035970, glysoja_035976, glysoja_035981, glysoja_035982, glysoja_035984,
glysoja_036001, glysoja_036005, glysoja_036052, glysoja_036101, glysoja_036158, glysoja_036160, glysoja_036171, glysoja_036185, glysoja_036186, glysoja_036200, glysoja_036213, glysoja_036227, glysoja_036229, glysoja_036238, glysoja_036268, glysoja_036270, glysoja_036289, glysoja_036343, glysoja_036368, glysoja_036370, glysoja_036373, glysoja_036387, glysoja_036397, glysoja_036399, glysoja_036419,
glysoja_036421, glysoja_036428, glysoja_036430, glysoja_036431, glysoja_036436, glysoja_036460, glysoja_036487, glysoja_036494, glysoja_036502, glysoja_036575, glysoja_036589, glysoja_036595, glysoja_036617, glysoja_036628, glysoja_036642, glysoja_036664, glysoja_036672, glysoja_036673, glysoja_036694, glysoja_036758, glysoja_036761, glysoja_036771, glysoja_036781, glysoja_036869, glysoja_036886,
glysoja_036906, glysoja_036909, glysoja_036928, glysoja_036970, glysoja_037032, glysoja_037050, glysoja_037064, glysoja_037088, glysoja_037098, glysoja_037128, glysoja_037131, glysoja_037134, glysoja_037148, glysoja_037172, glysoja_037179, glysoja_037246, glysoja_037249, glysoja_037275, glysoja_037285, glysoja_037305, glysoja_037348, glysoja_037407, glysoja_037416, glysoja_037438, glysoja_037459,
glysoja_037478, glysoja_037488, glysoja_037524, glysoja_037556, glysoja_037566, glysoja_037589, glysoja_037604, glysoja_037609, glysoja_037619, glysoja_037632, glysoja_037656, glysoja_037669, glysoja_037673, glysoja_037694, glysoja_037698, glysoja_037711, glysoja_037712, glysoja_037719, glysoja_037733, glysoja_037735, glysoja_037772, glysoja_037841, glysoja_037887, glysoja_037919, glysoja_038015,
glysoja_038031, glysoja_038044, glysoja_038052, glysoja_038112, glysoja_038113, glysoja_038161, glysoja_038164, glysoja_038185, glysoja_038197, glysoja_038198, glysoja_038207, glysoja_038263, glysoja_038272, glysoja_038274, glysoja_038280, glysoja_038285, glysoja_038295, glysoja_038310, glysoja_038329, glysoja_038347, glysoja_038357, glysoja_038365, glysoja_038376, glysoja_038409, glysoja_038456,
glysoja_038472, glysoja_038475, glysoja_038499, glysoja_038505, glysoja_038512, glysoja_038513, glysoja_038558, glysoja_038588, glysoja_038607, glysoja_038611, glysoja_038630, glysoja_038699, glysoja_038705, glysoja_038721, glysoja_038730, glysoja_038771, glysoja_038787, glysoja_038793, glysoja_038816, glysoja_038819, glysoja_038843, glysoja_038859, glysoja_038879, glysoja_038914, glysoja_038985,
glysoja_038995, glysoja_039022, glysoja_039031, glysoja_039061, glysoja_039062, glysoja_039074, glysoja_039079, glysoja_039096, glysoja_039120, glysoja_039128, glysoja_039139, glysoja_039155, glysoja_039168, glysoja_039191, glysoja_039211, glysoja_039217, glysoja_039259, glysoja_039311, glysoja_039323, glysoja_039328, glysoja_039365, glysoja_039384, glysoja_039430, glysoja_039448, glysoja_039481,
glysoja_039507, glysoja_039562, glysoja_039567, glysoja_039601, glysoja_039616, glysoja_039621, glysoja_039632, glysoja_039644, glysoja_039655, glysoja_039661, glysoja_039668, glysoja_039677, glysoja_039681, glysoja_039684, glysoja_039688, glysoja_039695, glysoja_039698, glysoja_039725, glysoja_039730, glysoja_039737, glysoja_039769, glysoja_039773, glysoja_039804, glysoja_039818, glysoja_039823,
glysoja_039831, glysoja_039835, glysoja_039837, glysoja_039844, glysoja_039861, glysoja_039899, glysoja_039937, glysoja_039973, glysoja_039980, glysoja_039990, glysoja_040014, glysoja_040016, glysoja_040052, glysoja_040056, glysoja_040066, glysoja_040079, glysoja_040080, glysoja_040101, glysoja_040109, glysoja_040143, glysoja_040173, glysoja_040181, glysoja_040191, glysoja_040194, glysoja_040200,
glysoja_040240, glysoja_040242, glysoja_040269, glysoja_040299, glysoja_040302, glysoja_040312, glysoja_040313, glysoja_040318, glysoja_040362, glysoja_040377, glysoja_040502, glysoja_040543, glysoja_040576, glysoja_040596, glysoja_040611, glysoja_040635, glysoja_040657, glysoja_040669, glysoja_040687, glysoja_040697, glysoja_040710, glysoja_040719, glysoja_040730, glysoja_040731, glysoja_040759,
glysoja_040837, glysoja_040850, glysoja_040856, glysoja_040862, glysoja_040882, glysoja_040884, glysoja_040901, glysoja_040904, glysoja_040935, glysoja_040945, glysoja_040959, glysoja_040973, glysoja_040977, glysoja_040987, glysoja_040994, glysoja_040996, glysoja_041023, glysoja_041048, glysoja_041052, glysoja_041057, glysoja_041068, glysoja_041073, glysoja_041074, glysoja_041085, glysoja_041106,
glysoja_041120, glysoja_041163, glysoja_041197, glysoja_041205, glysoja_041209, glysoja_041239, glysoja_041258, glysoja_041264, glysoja_041278, glysoja_041297, glysoja_041318, glysoja_041328, glysoja_041337, glysoja_041372, glysoja_041386, glysoja_041398, glysoja_041399, glysoja_041402, glysoja_041413, glysoja_041417, glysoja_041418, glysoja_041421, glysoja_041440, glysoja_041447, glysoja_041533,
glysoja_041595, glysoja_041631, glysoja_041672, glysoja_041685, glysoja_041690, glysoja_041742, glysoja_041743, glysoja_041766, glysoja_041784, glysoja_041803, glysoja_041825, glysoja_041836, glysoja_041890, glysoja_041895, glysoja_041935, glysoja_041949, glysoja_041968, glysoja_041975, glysoja_041985, glysoja_042007, glysoja_042011, glysoja_042013, glysoja_042057, glysoja_042075, glysoja_042186,
glysoja_042209, glysoja_042226, glysoja_042242, glysoja_042289, glysoja_042308, glysoja_042309, glysoja_042355, glysoja_042383, glysoja_042415, glysoja_042418, glysoja_042423, glysoja_042427, glysoja_042447, glysoja_042456, glysoja_042461, glysoja_042486, glysoja_042551, glysoja_042574, glysoja_042610, glysoja_042622, glysoja_042667, glysoja_042670, glysoja_042707, glysoja_042741, glysoja_042757,
glysoja_042777, glysoja_042783, glysoja_042801, glysoja_042852, glysoja_042858, glysoja_042869, glysoja_042901, glysoja_042903, glysoja_042907, glysoja_042919, glysoja_042943, glysoja_042952, glysoja_042964, glysoja_042965, glysoja_042987, glysoja_042994, glysoja_043011, glysoja_043014, glysoja_043023, glysoja_043044, glysoja_043051, glysoja_043078, glysoja_043096, glysoja_043102, glysoja_043103,
glysoja_043105, glysoja_043129, glysoja_043139, glysoja_043154, glysoja_043159, glysoja_043179, glysoja_043188, glysoja_043194, glysoja_043198, glysoja_043211, glysoja_043212, glysoja_043245, glysoja_043246, glysoja_043273, glysoja_043292, glysoja_043296, glysoja_043300, glysoja_043324, glysoja_043341, glysoja_043372, glysoja_043392, glysoja_043421, glysoja_043442, glysoja_043485, glysoja_043501,
glysoja_043502, glysoja_043510, glysoja_043522, glysoja_043533, glysoja_043539, glysoja_043547, glysoja_043564, glysoja_043639, glysoja_043683, glysoja_043706, glysoja_043749, glysoja_043764, glysoja_043765, glysoja_043769, glysoja_043789, glysoja_043794, glysoja_043806, glysoja_043819, glysoja_043822, glysoja_043830, glysoja_043887, glysoja_043921, glysoja_043925, glysoja_043932, glysoja_043945,
glysoja_043948, glysoja_043953, glysoja_043972, glysoja_043989, glysoja_043990, glysoja_044000, glysoja_044062, glysoja_044070, glysoja_044075, glysoja_044076, glysoja_044078, glysoja_044118, glysoja_044124, glysoja_044134, glysoja_044163, glysoja_044165, glysoja_044167, glysoja_044182, glysoja_044188, glysoja_044200, glysoja_044205, glysoja_044225, glysoja_044236, glysoja_044247, glysoja_044259,
glysoja_044267, glysoja_044328, glysoja_044334, glysoja_044339, glysoja_044351, glysoja_044353, glysoja_044383, glysoja_044405, glysoja_044425, glysoja_044442, glysoja_044448, glysoja_044507, glysoja_044524, glysoja_044532, glysoja_044533, glysoja_044536, glysoja_044558, glysoja_044560, glysoja_044563, glysoja_044580, glysoja_044584, glysoja_044607, glysoja_044619, glysoja_044640, glysoja_044646,
glysoja_044665, glysoja_044671, glysoja_044683, glysoja_044686, glysoja_044687, glysoja_044697, glysoja_044777, glysoja_044819, glysoja_044891, glysoja_044904, glysoja_044905, glysoja_044906, glysoja_044930, glysoja_044971, glysoja_044999, glysoja_045015, glysoja_045036, glysoja_045038, glysoja_045042, glysoja_045053, glysoja_045063, glysoja_045076, glysoja_045083, glysoja_045094, glysoja_045096,
glysoja_045143, glysoja_045156, glysoja_045184, glysoja_045198, glysoja_045202, glysoja_045207, glysoja_045212, glysoja_045222, glysoja_045250, glysoja_045255, glysoja_045257, glysoja_045268, glysoja_045273, glysoja_045292, glysoja_045299, glysoja_045366, glysoja_045440, glysoja_045441, glysoja_045454, glysoja_045460, glysoja_045465, glysoja_045491, glysoja_045500, glysoja_045502, glysoja_045516,
glysoja_045537, glysoja_045539, glysoja_045575, glysoja_045597, glysoja_045598, glysoja_045599, glysoja_045639, glysoja_045640, glysoja_045645, glysoja_045673, glysoja_045685, glysoja_045709, glysoja_045737, glysoja_045774, glysoja_045799, glysoja_045828, glysoja_045842, glysoja_045859, glysoja_045865, glysoja_045881, glysoja_045953, glysoja_045991, glysoja_046019, glysoja_046028, glysoja_046062,
glysoja_046078, glysoja_046146, glysoja_046153, glysoja_046198, glysoja_046212, glysoja_046261, glysoja_046268, glysoja_046296, glysoja_046315, glysoja_046361, glysoja_046406, glysoja_046426, glysoja_046432, glysoja_046446, glysoja_046449, glysoja_046495, glysoja_046505, glysoja_046537, glysoja_046546, glysoja_046576, glysoja_046630, glysoja_046649, glysoja_046682, glysoja_046718, glysoja_046767,
glysoja_046795, glysoja_046797, glysoja_046810, glysoja_046822, glysoja_046823, glysoja_046826, glysoja_046877, glysoja_046897, glysoja_046934, glysoja_046940, glysoja_046947, glysoja_046951, glysoja_046984, glysoja_046993, glysoja_046995, glysoja_046997, glysoja_047008, glysoja_047020, glysoja_047060, glysoja_047062, glysoja_047068, glysoja_047090, glysoja_047092, glysoja_047116, glysoja_047118,
glysoja_047119, glysoja_047125, glysoja_047129, glysoja_047135, glysoja_047148, glysoja_047180, glysoja_047182, glysoja_047209, glysoja_047231, glysoja_047251, glysoja_047285, glysoja_047323, glysoja_047337, glysoja_047373, glysoja_047375, glysoja_047391, glysoja_047427, glysoja_047428, glysoja_047481, glysoja_047500, glysoja_047536, glysoja_047553, glysoja_047566, glysoja_047600, glysoja_047607,
glysoja_047617, glysoja_047627, glysoja_047642, glysoja_047668, glysoja_047674, glysoja_047700, glysoja_047723, glysoja_047757, glysoja_047759, glysoja_047787, glysoja_047803, glysoja_047820, glysoja_047835, glysoja_047846, glysoja_047865, glysoja_047885, glysoja_047909, glysoja_047952, glysoja_047956, glysoja_047998, glysoja_048012, glysoja_048041, glysoja_048050, glysoja_048106, glysoja_048117,
glysoja_048153, glysoja_048154, glysoja_048157, glysoja_048164, glysoja_048183, glysoja_048188, glysoja_048195, glysoja_048222, glysoja_048235, glysoja_048248, glysoja_048250, glysoja_048308, glysoja_048358, glysoja_048360, glysoja_048364, glysoja_048378, glysoja_048393, glysoja_048437, glysoja_048468, glysoja_048473, glysoja_048484, glysoja_048542, glysoja_048560, glysoja_048585, glysoja_048589,
glysoja_048605, glysoja_048635, glysoja_048643, glysoja_048686, glysoja_048704, glysoja_048713, glysoja_048717, glysoja_048781, glysoja_048783, glysoja_048810, glysoja_048826, glysoja_048829, glysoja_048831, glysoja_048850, glysoja_048879, glysoja_048889, glysoja_048954, glysoja_048973, glysoja_048994, glysoja_049032, glysoja_049086, glysoja_049088, glysoja_049090, glysoja_049113, glysoja_049177,
glysoja_049199, glysoja_049216, glysoja_049310, glysoja_049339, glysoja_049343, glysoja_049375, glysoja_049432, glysoja_049483, glysoja_049530, glysoja_049536, glysoja_049542, glysoja_049548, glysoja_049559, glysoja_049562, glysoja_049572, glysoja_049587, glysoja_049603, glysoja_049665, glysoja_049682, glysoja_049684, glysoja_049685, glysoja_049713, glysoja_049753, glysoja_049758, glysoja_049790,
glysoja_049797, glysoja_049865, glysoja_049895, glysoja_049972, glysoja_049994, glysoja_050005, glysoja_050062, glysoja_050073, glysoja_050084, glysoja_050118, glysoja_050134, glysoja_050143, glysoja_050160, glysoja_050204, glysoja_050229, glysoja_050268, glysoja_050278, glysoja_050286, glysoja_050304, glysoja_050319, glysoja_050327, glysoja_050336, glysoja_050393

Regulon: glysoja_021974 targets
